Organism: Carica papaya
Source: MapMan bin assignment (PLAZA 5.0)

Carotenoid isomerase (1):
Cpa.g.sc1247.1

Carotenoid cleavage dioxygenase (1):
Cpa.g.sc22.7

Carotenoid cleavage dioxygenase (1):
Cpa.g.c24654.4

Monooxygenase (1):
Cpa.g.sc7.164

Oxidoreductase (2):
Cpa.g.sc1482.1, Cpa.g.sc1482.2

MapMan bin: Phytohormone action > strigolactone > biosynthesis
Identifier: 11.9.1
Parent bin: Phytohormone action > strigolactone
Child terms with annotated genes: Phytohormone action > strigolactone > biosynthesis > carotenoid isomerase (DWARF27) (1); Phytohormone action > strigolactone > biosynthesis > carotenoid cleavage dioxygenase (CCD7) (1); Phytohormone action > strigolactone > biosynthesis > carotenoid cleavage dioxygenase (CCD8) (1); Phytohormone action > strigolactone > biosynthesis > monooxygenase (MAX1) (1); Phytohormone action > strigolactone > biosynthesis > oxidoreductase (LBO) (2)
